Organism: Sus scrofa

Inferred computationally, by protein orthology, from the curated human pathway; names of forms and residue numbers follow that pathway's proteins.

Steps in order:

Step 1: CASP5 binds LPS micelles
LOC100522887(1-434) [cytosol] + LPS micelles [bacterial outer membrane vesicle] -> CASP5(1-434):LPS micelles [cytosol]
Where:
  LPS micelles = lipopolysaccharide
  CASP5(1-434):LPS micelles = complex of LOC100522887(1-434), LPS micelles
PMID: 27418190, 26375259, 27339137, 35155966, 28409545, 27383986, 30003588, 26375003, 38837391, 38785927, 30696842, 29177860, 38103201, 27281216, 26508369, 30694581, 25119034
Next: step 2

Step 2: CASP5 dimerizes
LOC100522887(1-434) + CASP5(1-434):LPS micelles -> 2xCASP5:LPS micelles
Takes place in: cytosol
Where:
  2xCASP5:LPS micelles = complex of 2 LOC100522887(1-434), LPS micelles
PMID: 12620239, 26750439, 35080918, 25119034
Next: step 3

Step 3: CASP5 autocatalysis on LPS micelles
2xCASP5:LPS micelles [cytosol] -> activated CASP5 [cytosol] + LPS micelles [bacterial outer membrane vesicle]
Enzyme or catalyst: 2xCASP5:LPS micelles [cytosol], cysteine-type endopeptidase activity (active unit: LOC100522887(1-434)) (EC 3.4.22.-)
Where:
  activated CASP5 = complex of 2 CASP5(137-327):CASP5(347-434)
  CASP5(137-327):CASP5(347-434) = complex of LOC100522887(137-327), LOC100522887(347-434)
PMID: 27418190, 26375259, 27339137, 37558421, 27383986, 37993714, 37993712, 26375003, 38837391, 26750439, 35080918, 37074641, 32109412, 29177860, 38103201, 27281216, 26508369, 25119034
Leads on, in another pathway, to: CASP5 cleaves GSDMD; CASP5 cleaves IL1B at D27; CASP5 cleaves IL18 at D36

Participating genes (1): LOC100522887

These steps make up the pathway: CASP5 inflammasome assembly
Reactome R-SSC-9948011; GO: non-canonical inflammasome complex assembly (GO:0160075)

Part of: Activation of inflammatory caspases

PMID: 27418190, 26375259, 27339137, 35155966, 28409545, 27383986, 37993714, 30003588, 38936554, 26375003, 38837391, 38785927, 32541830, 36776855, 16893518, 29177860, 38103201, 10986288, 32581219, 27281216, 26508369, 30694581, 25119034